A KEGG organism pathway
Organism: Helicovermis profundi (Prokaryotes > Bacteria > Clostridia > Helicovermis)
Derived from the reference map by orthology, which does not show that the pathway is active here.

## Reaction sequence 1
1. 5-Phospho-alpha-D-ribose 1-diphosphate <=> 1-(5-Phospho-D-ribosyl)-ATP. 1-(5-Phospho-D-ribosyl)-ATP + Diphosphate <=> ATP + 5-Phospho-alpha-D-ribose 1-diphosphate (R01071, EC 2.4.2.17). Catalysed by ATP phosphoribosyltransferase: hisG (HLPR_09180); ATP phosphoribosyltransferase regulatory subunit: HLPR_09190.
2. 1-(5-Phospho-D-ribosyl)-ATP => Phosphoribosyl-AMP. 1-(5-Phospho-D-ribosyl)-ATP + H2O <=> Phosphoribosyl-AMP + Diphosphate (R04035, EC 3.6.1.31). Catalysed by phosphoribosyl-AMP cyclohydrolase / phosphoribosyl-ATP pyrophosphohydrolase: hisIE (HLPR_09110).
3. Phosphoribosyl-AMP => 5-(5-Phospho-D-ribosylaminoformimino)-1-(5-phosphoribosyl)-imidazole-4-carboxamide. Phosphoribosyl-AMP + H2O <=> 5-(5-Phospho-D-ribosylaminoformimino)-1-(5-phosphoribosyl)-imidazole-4-carboxamide (R04037, EC 3.5.4.19). Catalysed by phosphoribosyl-AMP cyclohydrolase / phosphoribosyl-ATP pyrophosphohydrolase: hisIE.
4. 5-(5-Phospho-D-ribosylaminoformimino)-1-(5-phosphoribosyl)-imidazole-4-carboxamide <=> N-(5'-Phospho-D-1'-ribulosylformimino)-5-amino-1-(5''-phospho-D-ribosyl)-4-imidazolecarboxamide (R04640, EC 5.3.1.16). Catalysed by phosphoribosylformimino-5-aminoimidazole carboxamide ribotide isomerase: hisA (HLPR_09130).
5. N-(5'-Phospho-D-1'-ribulosylformimino)-5-amino-1-(5''-phospho-D-ribosyl)-4-imidazolecarboxamide => D-erythro-1-(Imidazol-4-yl)glycerol 3-phosphate. N-(5'-Phospho-D-1'-ribulosylformimino)-5-amino-1-(5''-phospho-D-ribosyl)-4-imidazolecarboxamide + L-Glutamine <=> D-erythro-1-(Imidazol-4-yl)glycerol 3-phosphate + 1-(5'-Phosphoribosyl)-5-amino-4-imidazolecarboxamide + L-Glutamate (R04558, EC 4.3.2.10). Catalysed by imidazole glycerol-phosphate synthase subunit HisF: hisF (HLPR_09120); imidazole glycerol-phosphate synthase subunit HisH: hisH (HLPR_09140).
6. D-erythro-1-(Imidazol-4-yl)glycerol 3-phosphate => 3-(Imidazol-4-yl)-2-oxopropyl phosphate. D-erythro-1-(Imidazol-4-yl)glycerol 3-phosphate <=> 3-(Imidazol-4-yl)-2-oxopropyl phosphate + H2O (R03457, EC 4.2.1.19). Catalysed by imidazoleglycerol-phosphate dehydratase: hisB (HLPR_09150).
7. 3-(Imidazol-4-yl)-2-oxopropyl phosphate <=> L-Histidinol phosphate. L-Histidinol phosphate + 2-Oxoglutarate <=> 3-(Imidazol-4-yl)-2-oxopropyl phosphate + L-Glutamate (R03243, EC 2.6.1.9). Catalysed by histidinol-phosphate aminotransferase: hisC_1 (HLPR_09160), hisC_2 (HLPR_19110).
8. L-Histidinol phosphate => L-Histidinol. L-Histidinol phosphate + H2O <=> L-Histidinol + Orthophosphate (R03013, EC 3.1.3.15). Catalysed by histidinol-phosphatase (PHP family): HLPR_10060.
9. L-Histidinol => L-Histidinal. L-Histidinol + NAD+ <=> L-Histidinal + NADH + H+ (R03012, EC 1.1.1.23). Catalysed by histidinol dehydrogenase: hisD (HLPR_09170).
10. L-Histidinal => L-Histidine. L-Histidinal + H2O + NAD+ <=> L-Histidine + NADH + H+ (R01163, EC 1.1.1.23). Catalysed by histidinol dehydrogenase: hisD.

## Reaction sequence 2 (genes listed for only part of it)
1. L-Histidine => Urocanate. L-Histidine <=> Urocanate + Ammonia (R01168, EC 4.3.1.3). Catalysed by histidine ammonia-lyase: hutH (HLPR_12850).
2. Urocanate => 4-Imidazolone-5-propanoate. 4-Imidazolone-5-propanoate <=> Urocanate + H2O (R02914, EC 4.2.1.49). Catalysed by urocanate hydratase: HLPR_03480.
3. 4-Imidazolone-5-propanoate => N-Formimino-L-glutamate. 4-Imidazolone-5-propanoate + H2O <=> N-Formimino-L-glutamate (R02288, EC 3.5.2.7). Catalysed by imidazolonepropionase: hutI (HLPR_12710).
4. N-Formimino-L-glutamate => N-Formyl-L-glutamate. Reaction R02286. No gene is listed for this step.
5. N-Formyl-L-glutamate => L-Glutamate. Reaction R00525. No gene is listed for this step.
  Alternative to steps 4-5: N-Formimino-L-glutamate <=> L-Glutamate. 5-Formiminotetrahydrofolate + L-Glutamate <=> Tetrahydrofolate + N-Formimino-L-glutamate (R02287, EC 2.1.2.5). Catalysed by glutamate formiminotransferase / 5-formyltetrahydrofolate cyclo-ligase: ftcD_1 (HLPR_02750), ftcD_2 (HLPR_12700).

## Further reactions
  Imidazole-4-acetaldehyde => Imidazole-4-acetate. Imidazole-4-acetaldehyde + NAD+ + H2O <=> Imidazole-4-acetate + NADH + H+ (R04065, EC 1.2.1.3). Catalysed by aldehyde dehydrogenase (NAD+): HLPR_12650.

Name of this pathway: Histidine metabolism - Helicovermis profundi
KEGG pathway hprf00340
Class: Metabolism > Amino acid metabolism

## Modules complete in this genome
  Histidine biosynthesis, PRPP => histidine (M00026)
  Histidine degradation, histidine => N-formiminoglutamate => glutamate (M00045)
